EMBL GEMs Brachymonas denitrificans DSM 15123: Vitamins and Cofactor Biosynthesis
Organism: Brachymonas denitrificans DSM 15123
7 reactions and 5 genes.
The model file names no subsystems; reactions are grouped by the subsystem or pathway that their identifiers have in BiGG, VMH, KEGG or MetaCyc, so a group may be only a fragment of its pathway.

1. Acyl Carrier Protein Synthase, EC 3.6.1.-
   Coenzyme A + H2O -> 2 H+ + Pantetheine 4'-phosphate + Adenosine 3',5'-bisphosphate  (cytosol)
   Genes: WP_091816452.1

2. Hydroxymethylpyrimidine kinase (CTP)
   4-Amino-5-hydroxymethyl-2-methylpyrimidine + CTP -> 4-Amino-2-methyl-5-phosphomethylpyrimidine + CDP + H+  (cytosol)
   Genes: WP_091815506.1

3. Hydroxymethylpyrimidine kinase (UTP)
   4-Amino-5-hydroxymethyl-2-methylpyrimidine + UTP -> 4-Amino-2-methyl-5-phosphomethylpyrimidine + H+ + UDP  (cytosol)
   Genes: WP_091815506.1

4. Hydroxymethylpyrimidine kinase (GTP)
   4-Amino-5-hydroxymethyl-2-methylpyrimidine + GTP -> 4-Amino-2-methyl-5-phosphomethylpyrimidine + GDP + H+  (cytosol)
   Genes: WP_091815506.1

5. 2C-methyl-D-erythritol 2,4 cyclodiphosphate dehydratase
   2-C-methyl-D-erythritol 2,4-cyclodiphosphate + H+ + Ferredoxin (reduced form 4:2) -> 1-hydroxy-2-methyl-2-(E)-butenyl 4-diphosphate + H2O + Ferredoxin (oxidized form 4:2)  (cytosol)
   Genes: WP_091814863.1

6. Phosphopantothenate-cysteine ligase, EC 6.3.2.5
   D-4'-Phosphopantothenate + CTP + L-Cysteine -> N-((R)-4-Phosphopantothenoyl)-L-cysteine + CDP + H+ + Phosphate  (cytosol)
   Genes: WP_091814622.1

7. Protoporphyrinogen oxidase (anaerobic, menaquinone)
   3 Menaquinone 8 + Protoporphyrinogen IX -> 3 Menaquinol 8 + Protoporphyrin  (cytosol)
   Genes: WP_091813143.1

Genes: WP_091816452.1, WP_091815506.1, WP_091814863.1, WP_091814622.1, WP_091813143.1